A KEGG organism pathway
Organism: Sedimenticola thiotaurini (Prokaryotes > Bacteria > other Gammaproteobacteria > Sedimenticola)
Derived from the reference map by orthology, which does not show that the pathway is active here.

## Reactions
  L-Glutamate => L-Glutamyl 5-phosphate. ATP + L-Glutamate <=> ADP + L-Glutamyl 5-phosphate (R00239, EC 2.7.2.11). Catalysed by glutamate 5-kinase: AAY24_14825.
  L-Glutamyl 5-phosphate => L-Glutamate 5-semialdehyde. L-Glutamate 5-semialdehyde + Orthophosphate + NADP+ <=> L-Glutamyl 5-phosphate + NADPH + H+ (R03313, EC 1.2.1.41). Catalysed by glutamate-5-semialdehyde dehydrogenase: AAY24_11835.

This pathway is Carbapenem biosynthesis - Sedimenticola thiotaurini.
KEGG pathway seds00332
Class: Metabolism > Biosynthesis of other secondary metabolites

Carbapenems are broad-spectrum beta-lactam antibiotics, which are often considered as the antibiotics of last resort. A naturally occurring carbapenem, thienamycin, was first discovered in Streptomyces cattleya. This diagram shows how a simple carbapenem, carbapenem-3-carboxylate, is synthesized from malonyl-CoA and pyrroline-5-carboxylate. For structurally complex carbapenems, such as thienamycin, olivanic acid, epi-thienamycin and carbapenems of the OA-6129 group, uncertainty remains about the mechanism and timing for the inversion of the C-5 carbapenam bridgehead, the desaturation of the C-2/C-3 bond and the attachment of the C-2 and C-6 side chains.
